Xylene degradation in Bacillus paramobilis
Subsystem of 2817477.3 (emmamglass/ProbioticsAndWomensHealth), a genome-scale metabolic model of Bacillus paramobilis. It holds 5 reactions and 5 genes.
The model file names no subsystems; reactions are grouped by the subsystem or pathway that their identifiers have in BiGG, VMH, KEGG or MetaCyc, so a group may be only a fragment of its pathway.
Identifiers like bca:BCE_4441 are KEGG genes, often of other species, which seem to stand in for this genome's matching genes.

- 4-Methylcatechol + O2 => 2-Hydroxy-5-methyl-cis,cis-muconic semialdehyde + H+ in the cytosol. 4-Methylcatechol:oxygen 2,3-oxidoreductase(decyclizing) (EC 1.13.11.2), encoded by bca:BCE_4441 or bwd:CT694_18785.
- 2-Hydroxy-5-methyl-cis,cis-muconic semialdehyde + H2O => Formate + H+ + 2-Hydroxy-cis-hex-2,4-dienoate in the cytosol. 2-Hydroxy-5-methyl-cis,cis-muconic-semialdehyde formylhydrolase (EC 3.7.1.9), encoded by bsm:BSM4216_1785.
- 3-Methylcatechol + O2 => 2-Hydroxy-6-oxo-hept-2,4-dienoate + H+ in the cytosol. 3-Methylcatechol:oxygen 2,3-oxidoreductase(decyclizing) (EC 1.13.11.2), encoded by bca:BCE_4441 or bwd:CT694_18785.
- 2-Hydroxy-5-methyl-cis,cis-muconate <=> 2-Oxo-5-methyl-cis-muconate in the cytosol. 2-Hydroxy-5-Methyl-Cis,Cis-Muconate 2-Oxo-5-Methyl-Cis-Muconate Isomerase (EC 5.3.2.-), encoded by ban:BA_5626.
- 2-Oxo-5-methyl-cis-muconate + H+ => 2-Hydroxy-cis-hex-2,4-dienoate + CO2 in the cytosol. 2-Oxo-5-methyl-cis-muconate carboxy-lyase (EC 4.1.1.77), encoded by pvn:A7sIIA15_04525.

Genes: pvn:A7sIIA15_04525, bsm:BSM4216_1785, bca:BCE_4441, bwd:CT694_18785, ban:BA_5626